Organism: Chlamydomonas reinhardtii
Source: MapMan bin assignment (PLAZA 5.0)

Genes assigned to this bin (3):
- CHLRE_07g319300v5 (uncharacterized protein)
- CHLRE_07g319340v5 (uncharacterized protein)
- CHLRE_08g363874v5 (uncharacterized protein)

MapMan bin: Carbohydrate metabolism > starch metabolism > degradation > phosphorylation > glucan, water dikinase (GWD)
Identifier: 3.2.3.1.1
Parent bin: Carbohydrate metabolism > starch metabolism > degradation > phosphorylation
